# DNA damage response > DNA damage sensing and signalling

Organism: Aegilops tauschii
Source: MapMan bin assignment (PLAZA 5.0)

DNA damage response > DNA damage sensing and signalling > DNA double-strand break response kinase (ATM) (1):
- AET1Gv20795900

DNA damage response > DNA damage sensing and signalling > DNA damage response regulator (SOG1) (1):
AET7Gv20523000

DNA damage response > DNA damage sensing and signalling > DNA damage checkpoint activation (8):
AET2Gv20836800, AET4Gv20205600, AET4Gv20439700, AET4Gv20575900, AET6Gv20217500, AET7Gv20164200, AET7Gv20164700, AET7Gv21309600

Identifier: 14.1
Parent bin: DNA damage response
Child terms with annotated genes: DNA damage response > DNA damage sensing and signalling > DNA double-strand break response kinase (ATM) (1); DNA damage response > DNA damage sensing and signalling > DNA damage response regulator (SOG1) (1); DNA damage response > DNA damage sensing and signalling > DNA damage checkpoint activation (8)
